Solute transport > carrier-mediated transport > MTCC-type transporter activities > mitochondrial succinate/fumarate translocator *(SFC)
Solanum tuberosum, MapMan bin assignment (Mercator4 v7, UniTato)

Identifier: 24.2.13.15
Parent bin: Solute transport > carrier-mediated transport > MTCC-type transporter activities

Genes assigned to this bin (1):
- Soltu.DM.10G022580
